Organism: Brassica rapa FPsc
Source: Brapa_fpscCyc enzyme list, placed on PMN pathways by enzyme name (computationally predicted pathway/genome database)

Steps:
1. 5 H+ [in] + NADH [in] + a ubiquinone <=> 4 H+ [out] + NAD+ [in] + a ubiquinol (EC 7.1.1.2; location: inner membrane (sensu Gram-negative Bacteria))
   enzyme: NADH:ubiquinone oxidoreductase (H+-transporting), encoded by Brara.J00276, Brara.D00837, Brara.I00168, Brara.K00406, Brara.F01658, Brara.I00745, Brara.F03176, Brara.K01100, Brara.I04705, Brara.C01419, Brara.F01387, Brara.C02152, Brara.I00838, Brara.D00483, Brara.F02466, Brara.I01159, Brara.F01715, Brara.F02238, Brara.C00481, Brara.F01164, Brara.I05482, Brara.E00020, Brara.F03439, Brara.I02691, Brara.H01029, Brara.H00418, Brara.C02802, Brara.K01191, Brara.C00175, Brara.H02366, Brara.H01534, Brara.G02703, Brara.H03041, Brara.E03539, Brara.K01434, Brara.E00276, Brara.G00042, Brara.E01211, Brara.G03629, Brara.B03996, Brara.G02996, Brara.C01606, Brara.G01982, Brara.C03686, Brara.G01255, Brara.K01383, Brara.E02352, Brara.C00359, Brara.C01697, Brara.B00425, Brara.G02100, Brara.G01326, Brara.K01440, Brara.B01379, Brara.B01717, Brara.C03312, Brara.B01503, Brara.E01814, Brara.B03853, Brara.A03535, Brara.A01094, Brara.B01933, Brara.B03085, Brara.B00291, Brara.K00561, Brara.K01083, Brara.A02932, Brara.K01794, Brara.J02419, Brara.J02202, Brara.C04500, Brara.K00920, Brara.K01738, Brara.A01901, Brara.D02570, Brara.K00797, Brara.D01653, Brara.J00793, Brara.D01903, Brara.I04337
   enzyme: NADH:ubiquinone oxidoreductase, encoded by Brara.J00496, Brara.K00037, Brara.I02180, Brara.F01897, Brara.G00580, Brara.H02933, Brara.G00579, Brara.C00743, Brara.B00954, Brara.B00682, Brara.J02402, Brara.C00990, Brara.C01522
2. 2 ubiquinol + dioxygen [in] => 2 ubiquinone + 2 H2O [in] (EC 1.10.3.11)
   enzyme: ubiquinol:oxygen oxidoreductase, encoded by Brara.I00770, Brara.C03871, Brara.E01790, Brara.A02728, Brara.A01246, Brara.E01720
3. a ubiquinone + succinate [in] => a ubiquinol + fumarate [in] (EC 1.3.5.1; location: inner membrane (sensu Gram-negative Bacteria))
   enzyme: succinate:quinone oxidoreductase, encoded by Brara.F01720, Brara.F00529, Brara.I00286, Brara.C02331, Brara.F03209, Brara.H02871, Brara.G01491, Brara.B03292, Brara.E00137, Brara.J02373

Genes (109): Brara.J00276, Brara.J00496, Brara.D00837, Brara.I00168, Brara.K00406, Brara.F01658, Brara.I00745, Brara.F03176, Brara.K00037, Brara.K01100, Brara.I04705, Brara.C01419, Brara.F01387, Brara.C02152, Brara.I00838, Brara.I02180, Brara.D00483, Brara.F02466, Brara.I01159, Brara.F01715, Brara.F02238, Brara.C00481, Brara.F01164, Brara.I05482, Brara.E00020, Brara.F03439, Brara.I02691, Brara.H01029, Brara.H00418, Brara.C02802, Brara.F01897, Brara.K01191, Brara.C00175, Brara.G00580, Brara.H02366, Brara.H01534, Brara.G02703, Brara.H03041, Brara.E03539, Brara.K01434, Brara.H02933, Brara.G00579, Brara.E00276, Brara.G00042, Brara.E01211, Brara.G03629, Brara.B03996, Brara.C00743, Brara.G02996, Brara.C01606, Brara.G01982, Brara.C03686, Brara.G01255, Brara.K01383, Brara.E02352, Brara.C00359, Brara.C01697, Brara.B00425, Brara.G02100, Brara.G01326, Brara.K01440, Brara.B00954, Brara.B01379, Brara.B01717, Brara.C03312, Brara.B01503, Brara.E01814, Brara.B03853, Brara.B00682, Brara.A03535, Brara.A01094, Brara.B01933, Brara.B03085, Brara.B00291, Brara.K00561, Brara.K01083, Brara.A02932, Brara.K01794, Brara.J02402, Brara.J02419, Brara.J02202, Brara.C00990, Brara.C01522, Brara.C04500, Brara.K00920, Brara.K01738, Brara.A01901, Brara.D02570, Brara.K00797, Brara.D01653, Brara.J00793, Brara.D01903, Brara.I04337, Brara.I00770, Brara.C03871, Brara.E01790, Brara.A02728, Brara.A01246, Brara.E01720, Brara.F01720, Brara.F00529, Brara.I00286, Brara.C02331, Brara.F03209, Brara.H02871, Brara.G01491, Brara.B03292, Brara.E00137, Brara.J02373

This is the pathway aerobic respiration III (alternative oxidase pathway)

Identifier: PWY-4302
Synonyms: aerobic respiration -- electron donor III; alternative oxidase pathway
Pathway class: Aerobic Respiration; Electron Transfer Chains
Evidence in the reference record: computational

Summary (from the reference record of this pathway):
The alternative terminal oxidase pathway is found in the mitochondrial respiratory chain of plants (also known as the electron transport chain, or ETC), as well as some fungi and protists [PMID 9349280, 9426242, 12228600, 10981696, 11405094], but is absent from animal mitochondria. Unlike the cytochrome respiratory pathway (see aerobic respiration I (cytochrome c)), the alternative pathway is not coupled to synthesis of ATP and is not inhibited by cyanide. It is however inhibited by substituted hydroxamic acids such as salicylhydroxamic acid (SHAM) and n-propyl-gallate. Alternative oxidase (AOX) activity was first described as oxygen consumption in the presence of cyanide from the study of lily pollen and was later found in high levels in the thermogenic inflorescences of the unusual group of plants belonging to the family Araceae. In this family AOX allows rapid, uncoupled respiration, leading to a characteristic heating of the inflorescence. This process, also known as thermogenesis, uses the heat produced during flowering to volatize a compound that attracts pollinating insects. In other, more typical plant species, AOX activity has been proposed to be involved in response to oxidative stress. There, AOX would be used to minimize the formation of reactive oxygen species by preventing the overreduction of the ETC. The pathway has drawn special interest as a target for anti-parasite therapeutics since it was shown to play a key role in the respiration of the trypanosome, better known as the causative agent of African sleeping sickness [PMID 7581322]. The alternative pathway branches from the cytochrome pathway in the inner mitochondrial membrane at the ubiquinone pool and passes electrons to a single terminal oxidase, the alternative oxidase. This protein reduces molecular oxygen to water in a single four-electron transfer step. The electron transport through the alternative oxidase from ubiquinone to water does not contribute to the transmembrane potential and wastes two of the three coupling sites that are part of the cytochrome pathway. Some energy production is nevertheless achieved through the phosphorylating potential of NADH dehydrogenase (complex I) [PMID 15012279]. Note: The existence of this pathway in poplar has been computationally predicted. A preliminary review by a curator, based on various criteria, indicates that the pathway might be relevant in poplar. Nevertheless, the existence of this pathway in poplar has not been experimentally verified. For more information on the pathway please refer to the corresponding PlantCyc pathway linked to this page.
